Pentose and glucuronate interconversions - Meiothermus ruber DSM 1279
KEGG pathway mre00040
Organism: Meiothermus ruber DSM 1279 (Prokaryotes > Bacteria > Deinococcota > Meiothermus)
The steps and any description are KEGG's general ones. This genome's genes are matched to them by orthology.
Class: Metabolism > Carbohydrate metabolism

## Reactions
  D-Xylulose <=> D-Xylulose 5-phosphate. ATP + D-Xylulose <=> ADP + D-Xylulose 5-phosphate (R01639, EC 2.7.1.17). Catalysed by xylulokinase: K649_09955, K649_06005, K649_03165.
  2,5-Dioxopentanoate => 2-Oxoglutarate. 2,5-Dioxopentanoate + NAD+ + H2O <=> 2-Oxoglutarate + NADH + H+ (R11768, EC 1.2.1.-). Catalysed by alpha-ketoglutaric semialdehyde dehydrogenase: K649_06525.
  D-Xylose <=> D-Xylulose (R01432, EC 5.3.1.5). Catalysed by xylose isomerase: K649_03170.
  D-Xylulose <=> D-Lyxose (R01898, EC 5.3.1.15). Catalysed by D-lyxose ketol-isomerase: K649_06055.
  4-(4-Deoxy-alpha-D-gluc-4-enuronosyl)-D-galacturonate => 5-Dehydro-4-deoxy-D-glucuronate. 4-(4-Deoxy-alpha-D-gluc-4-enuronosyl)-D-galacturonate <=> 2 5-Dehydro-4-deoxy-D-glucuronate (R04382, EC 4.2.2.6). Catalysed by oligogalacturonide lyase: K649_00980.
  Digalacturonate => 4-Deoxy-L-threo-hex-4-enopyranuronate. Digalacturonate <=> 4-Deoxy-L-threo-hex-4-enopyranuronate + D-Galacturonate (R13198, EC 4.2.2.6). Catalysed by oligogalacturonide lyase: K649_00980.
  4-Deoxy-L-threo-hex-4-enopyranuronate <=> 5-Dehydro-4-deoxy-D-glucuronate (R13196, EC 4.2.99.25). Catalysed by unsaturated pyranuronate lyase: K649_00985.
  2-Dehydro-3-deoxy-D-gluconate <=> (4S)-4,6-Dihydroxy-2,5-dioxohexanoate. 2-Dehydro-3-deoxy-D-gluconate + NAD+ <=> (4S)-4,6-Dihydroxy-2,5-dioxohexanoate + NADH + H+ (R01542, EC 1.1.1.127). Catalysed by 2-dehydro-3-deoxy-D-gluconate 5-dehydrogenase: K649_01000.
  D-Ribulose 5-phosphate <=> D-Xylulose 5-phosphate (R01529, EC 5.1.3.1). Catalysed by ribulose-phosphate 3-epimerase: K649_08155.
  D-Ribulose <=> D-Ribulose 5-phosphate. ATP + D-Ribulose <=> ADP + D-Ribulose 5-phosphate (R01526, EC 2.7.1.16). Catalysed by L-ribulokinase: K649_12255.
  D-Ribulose 1-phosphate <=> Glycerone phosphate + Glycolaldehyde (R12696, EC 4.1.2.17). Catalysed by L-fuculose-phosphate aldolase: K649_14915.
  L-Ribulose <=> L-Ribulose 5-phosphate. ATP + L-Ribulose <=> ADP + L-Ribulose 5-phosphate (R02439, EC 2.7.1.16). Catalysed by L-ribulokinase: K649_12255.
